Organism: Actinomadura bangladeshensis. Proteins placed by automatic annotation (unreviewed entries).

Sub-pathway: (S)-dihydroorotate from bicarbonate
Step 1 of 3: carbamoyl-phosphate synthase (glutamine-hydrolyzing) (EC 6.3.5.5); glutaminase (EC 3.5.1.2). Genes: carA (E1284_31430, A0A4R4NM68)
  hydrogencarbonate + L-glutamine + 2 ATP + H2O = carbamoyl phosphate + L-glutamate + 2 ADP + phosphate + 2 H(+) [RHEA:18633]
  L-glutamine + H2O = L-glutamate + NH4(+) [RHEA:15889]
Step 1 of 3: carbamoyl-phosphate synthase (glutamine-hydrolyzing) (EC 6.3.5.5); carbamoyl-phosphate synthase (ammonia) (EC 6.3.4.16). Genes: carB (E1284_31425, A0A4R4NFY0)
  hydrogencarbonate + L-glutamine + 2 ATP + H2O = carbamoyl phosphate + L-glutamate + 2 ADP + phosphate + 2 H(+) [RHEA:18633]
  hydrogencarbonate + NH4(+) + 2 ATP = carbamoyl phosphate + 2 ADP + phosphate + 2 H(+) [RHEA:18029]
Step 2 of 3: aspartate carbamoyltransferase (EC 2.1.3.2). Genes: pyrB (E1284_31440, A0A4R4NHU7)
  carbamoyl phosphate + L-aspartate = N-carbamoyl-L-aspartate + phosphate + H(+) [RHEA:20013]
Step 3 of 3: dihydroorotase (EC 3.5.2.3). Genes: pyrC (E1284_31435, A0A4R4NK35)
  (S)-dihydroorotate + H2O = N-carbamoyl-L-aspartate + H(+) [RHEA:24296]

Sub-pathway: orotate from (S)-dihydroorotate (quinone route)
Step 1 of 1: dihydroorotate dehydrogenase (quinone) (EC 1.3.5.2). Genes: pyrD (E1284_17315, A0A4V2XML8)
  (S)-dihydroorotate + a quinone = orotate + a quinol [RHEA:30187]

Sub-pathway: UMP from orotate
Step 1 of 2: orotate phosphoribosyltransferase (EC 2.4.2.10). Genes: pyrE (E1284_20525, A0A4R4NYP9)
  orotidine 5'-phosphate + diphosphate = orotate + 5-phospho-alpha-D-ribose 1-diphosphate [RHEA:10380]
Step 2 of 2: orotidine-5'-phosphate decarboxylase (EC 4.1.1.23). Genes: pyrF (E1284_31410, A0A4R4NFV5)
  orotidine 5'-phosphate + H(+) = UMP + CO2 [RHEA:11596]

Not placed at a step:
Member. Genes: pyrD (E1284_31415, A0A4R4NGG7)
  (S)-dihydroorotate + A = orotate + AH2 [RHEA:18073]

Pathway: UMP biosynthesis via de novo pathway (pyrimidine metabolism) in Actinomadura bangladeshensis.
